Cholesterol biosynthesis pathway
Bos taurus pathway, WikiPathways WP197
This pathway was inferred from Homo sapiens pathway WP197.gpml (WP197_r141096) with a 100.0% conversion rate.
Classified as: cholesterol biosynthetic pathway

Cholesterol is a waxy steroid metabolite found in the cell membranes and transported in the blood plasma of all animals. It is an essential structural component of mammalian cell membranes, where it is required to establish proper membrane permeability and fluidity. In addition, cholesterol is an important component for the manufacture of bile acids, steroid hormones, and several fat-soluble vitamins. Cholesterol is the principal sterol synthesized by animals, but small quantities are synthesized in other eukaryotes, such as plants and fungi. It is almost completely absent among prokaryotes, which include bacteria.

Source: Wikipedia

Proteins on this pathway have targeted assays available via the CPTAC Assay Portal

Interactions (the order is not curated; it follows the arrows of the diagram):
1. [Fatty acid beta-oxidation] leads to Acetyl-CoA
2. Acetyl-CoA is converted to HMG-CoA (catalysed by HMGCS1)
3. HMG-CoA is converted to Mevalonic acid (catalysed by HMGCR)
4. Mevalonic acid is converted to Mevalonic acid-5P (catalysed by MVK)
5. Mevalonic acid-5P is converted to Mevalonic acid 5-pyrophosphate (catalysed by PMVK)
6. Mevalonic acid 5-pyrophosphate is converted to isopentenyl pyrophosphate (catalysed by MVD)
7. Dimethylallyl pyrophosphate <=> isopentenyl pyrophosphate (catalysed by IDI1)
8. Dimethylallyl pyrophosphate + isopentenyl pyrophosphate is converted to Geranyl-PP (catalysed by FDPS)
9. Geranyl-PP + isopentenyl pyrophosphate is converted to Farnesyl pyrophosphate (catalysed by FDPS)
10. Farnesyl pyrophosphate is converted to Squalene (catalysed by FDFT1)
11. Squalene is converted to (S)-2,3-Epoxysqualene (catalysed by SQLE)
12. (S)-2,3-Epoxysqualene is converted to Lanosterin (catalysed by LSS)
13. Lanosterin is converted to Lathosterol (catalysed by (NSDHL, MSMO1, CYP51A1); dashed line)
14. Lathosterol is converted to 7-Dehydrocholesterol (catalysed by SC5D)
15. 7-Dehydrocholesterol is converted to Cholesterol (catalysed by DHCR7)

Genes and proteins (15): NSDHL, FDPS, HMGCS1, MSMO1, SQLE, IDI1, MVD, CYP51A1, HMGCR, DHCR7, PMVK, SC5D, FDFT1, LSS, MVK

Metabolites: (S)-2,3-Epoxysqualene (CHEBI:15441), Mevalonic acid (CAS 150-97-0), Farnesyl pyrophosphate (CAS 13058-04-3), Lathosterol (CAS 80-99-9), Lanosterin (CAS 79-63-0), Mevalonic acid 5-pyrophosphate (CAS 1492-08-6), 7-Dehydrocholesterol (CAS 434-16-2), isopentenyl pyrophosphate (CAS 358-71-4), HMG-CoA (HMDB0001375), Geranyl-PP (CAS 6699-20-3), Cholesterol (CAS 57-88-5), Mevalonic acid-5P (CAS 73566-35-5), Squalene (CAS 111-02-4), Acetyl-CoA (CAS 72-89-9), Dimethylallyl pyrophosphate (CAS 358-72-5)

Linked pathways: Fatty acid beta-oxidation
Notes on components:
- NSDHL: NAD(P) dependent steroid dehydrogenase-like
References:
- Porter FD (2002) Malformation syndromes due to inborn errors of cholesterol synthesis. J Clin Invest. PMID 12235098